Galactose metabolism - Sphingobacterium sp. DR205
KEGG pathway spdr00052
Organism: Sphingobacterium sp. DR205 (Prokaryotes > Bacteria > Bacteroidota > Sphingobacterium)
The steps and any description are KEGG's general ones. This genome's genes are matched to them by orthology.
Class: Metabolism > Carbohydrate metabolism

[Galactose degradation, Leloir pathway, galactose => alpha-D-glucose-1P (module M00632, complete in this genome)]
Step 1: D-Galactose <=> alpha-D-Galactose (R10619, EC 5.1.3.3). Catalysed by aldose 1-epimerase: G6053_03235, G6053_09000, G6053_27820.
Step 2: alpha-D-Galactose => alpha-D-Galactose 1-phosphate. ATP + alpha-D-Galactose <=> ADP + alpha-D-Galactose 1-phosphate (R01092, EC 2.7.1.6). Catalysed by galactokinase: galK (G6053_28940).
Step 3: alpha-D-Galactose 1-phosphate + UDP-glucose <=> UDP-alpha-D-galactose + D-Glucose 1-phosphate. UDP-glucose + alpha-D-Galactose 1-phosphate <=> D-Glucose 1-phosphate + UDP-alpha-D-galactose (R00955, EC 2.7.7.12). Catalysed by UDPglucose--hexose-1-phosphate uridylyltransferase: G6053_28945.
Step 4: UDP-alpha-D-galactose <=> UDP-glucose. UDP-glucose <=> UDP-alpha-D-galactose (R00291, EC 5.1.3.2). Catalysed by UDP-glucose 4-epimerase: galE (G6053_02185).

[Further reactions]
  D-Galactonate => 2-Dehydro-3-deoxy-D-galactonate. D-Galactonate <=> 2-Dehydro-3-deoxy-D-galactonate + H2O (R03033, EC 4.2.1.6). Catalysed by galactonate dehydratase: dgoD (G6053_20155).
  D-Tagatose 6-phosphate <=> D-Tagatose 1,6-bisphosphate. D-Tagatose 6-phosphate + ATP <=> D-Tagatose 1,6-bisphosphate + ADP (R03236, EC 2.7.1.11). Catalysed by 6-phosphofructokinase 1: pfkA (G6053_11830), pfkA (G6053_29130); 6-phosphofructokinase 2: G6053_12295.
  D-Tagatose 6-phosphate <=> D-Tagatose 1,6-bisphosphate. CTP + D-Tagatose 6-phosphate <=> CDP + D-Tagatose 1,6-bisphosphate (R03237, EC 2.7.1.11). Catalysed by 6-phosphofructokinase 1: pfkA; 6-phosphofructokinase 2: G6053_12295.
  D-Tagatose 6-phosphate <=> D-Tagatose 1,6-bisphosphate. UTP + D-Tagatose 6-phosphate <=> UDP + D-Tagatose 1,6-bisphosphate (R03238, EC 2.7.1.11). Catalysed by 6-phosphofructokinase 1: pfkA; 6-phosphofructokinase 2: G6053_12295.
  D-Tagatose 6-phosphate <=> D-Tagatose 1,6-bisphosphate. ITP + D-Tagatose 6-phosphate <=> IDP + D-Tagatose 1,6-bisphosphate (R03239, EC 2.7.1.11). Catalysed by 6-phosphofructokinase 1: pfkA; 6-phosphofructokinase 2: G6053_12295.
  D-Galactose <=> D-Tagatose (R13545, EC 5.3.1.4). Catalysed by L-arabinose isomerase: araA (G6053_27830).
  Lactose => alpha-D-Glucose + D-Galactose. Lactose + H2O <=> alpha-D-Glucose + D-Galactose (R01678, EC 3.2.1.23). Catalysed by beta-galactosidase: G6053_01810, G6053_03415, G6053_08205, G6053_14510, G6053_16030, G6053_20245, G6053_27460, G6053_27600, G6053_27675, G6053_27770.
  alpha-D-Glucose <=> alpha-D-Glucose 6-phosphate. ATP + alpha-D-Glucose <=> ADP + alpha-D-Glucose 6-phosphate (R01786, EC 2.7.1.2). Catalysed by glucokinase: G6053_06890.
  Galactan => D-Galactose. Galactan + H2O <=> D-Galactose + Galactan (R01105, EC 3.2.1.23). Catalysed by beta-galactosidase: G6053_01810, G6053_03415, G6053_08205, G6053_14510, G6053_16030, G6053_20245, G6053_27460, G6053_27600, G6053_27675, G6053_27770; beta-galactosidase: G6053_15850.
  alpha-D-Galactosyl-(1->3)-1D-myo-inositol <=> D-Galactose + myo-Inositol. alpha-D-Galactosyl-(1->3)-1D-myo-inositol + H2O <=> myo-Inositol + D-Galactose (R01194, EC 3.2.1.22). Catalysed by alpha-galactosidase: G6053_06450, G6053_06470.
  Raffinose => Sucrose. Raffinose + H2O <=> D-Galactose + Sucrose (R01103, EC 3.2.1.22). Catalysed by alpha-galactosidase: G6053_06450, G6053_06470.
  Sucrose => D-Glucose + D-Fructose. Sucrose + H2O <=> D-Fructose + D-Glucose (R00801, EC 3.2.1.20, 3.2.1.26). Catalysed by alpha-glucosidase: G6053_01000, G6053_15855, G6053_19715; beta-fructofuranosidase: G6053_21955.
  Raffinose => Melibiose. Raffinose + H2O <=> Melibiose + D-Fructose (R02410, EC 3.2.1.26). Catalysed by beta-fructofuranosidase: G6053_21955.
  Melibiose => D-Galactose + D-Glucose. Melibiose + H2O <=> D-Galactose + D-Glucose (R01101, EC 3.2.1.22). Catalysed by alpha-galactosidase: G6053_06450, G6053_06470.
  Stachyose => D-Galactose + Raffinose. Stachyose + H2O <=> Raffinose + D-Galactose (R03634, EC 3.2.1.22). Catalysed by alpha-galactosidase: G6053_06450, G6053_06470.
  Stachyose => D-Gal alpha 1->6D-Gal alpha 1->6D-Glucose. Stachyose + H2O <=> D-Gal alpha 1->6D-Gal alpha 1->6D-Glucose + D-Fructose (R03635, EC 3.2.1.26). Catalysed by beta-fructofuranosidase: G6053_21955.
  D-Gal alpha 1->6D-Gal alpha 1->6D-Glucose => Melibiose + D-Galactose. D-Gal alpha 1->6D-Gal alpha 1->6D-Glucose + H2O <=> D-Galactose + Melibiose (R05549, EC 3.2.1.22). Catalysed by alpha-galactosidase: G6053_06450, G6053_06470.
  D-Glucose 1-phosphate <=> alpha-D-Glucose 6-phosphate (R00959, EC 5.4.2.2). Catalysed by phosphoglucomutase: G6053_00305.
  3-beta-D-Galactosyl-sn-glycerol <=> Glycerol + D-Galactose. 3-beta-D-Galactosyl-sn-glycerol + H2O <=> D-Galactose + Glycerol (R01104, EC 3.2.1.22). Catalysed by alpha-galactosidase: G6053_06450, G6053_06470.
  Epimelibiose <=> D-Mannose + D-Galactose. Epimelibiose + H2O <=> D-Mannose + D-Galactose (R01329, EC 3.2.1.22). Catalysed by alpha-galactosidase: G6053_06450, G6053_06470.
  Melibiitol <=> D-Sorbitol + D-Galactose. Melibiitol + H2O <=> D-Sorbitol + D-Galactose (R02926, EC 3.2.1.22). Catalysed by alpha-galactosidase: G6053_06450, G6053_06470.

[Modules complete in this genome]
  Galactose degradation, Leloir pathway, galactose => alpha-D-glucose-1P (M00632)
  UDP-Gal biosynthesis, Gal => UDP-Gal (M00554)
